One subsystem of AGORA2 Peptoniphilus lacrimalis 315 B, a genome-scale metabolic model of Peptoniphilus lacrimalis 315 B, version 2.01: 115 reactions and 120 genes.
Reactions are grouped by the subsystem they have in other AGORA2 strains.

- ATP + H2O → ADP + H+ + phosphate in the cytoplasm. Demand for ATP, Cytosolic, no gene assigned.
- → DNA replication in the cytoplasm. DNA replication, encoded by (HMPREF0628_RS05205 or WP_004823736.1 or HMPREF0628_RS00090) and HMPREF0628_RS01955 and HMPREF0628_RS01750 and HMPREF0628_RS04785 and unknown gene and (WP_004824825.1 or HMPREF0628_RS03365) and (HMPREF0628_RS01395 or HMPREF0628_RS00895 or HMPREF0628_RS04285) and HMPREF0628_RS01745 and HMPREF0628_RS00110 and (HMPREF0628_RS05720 or WP_004825601.1) and HMPREF0628_RS03735 and HMPREF0628_RS05225 and HMPREF0628_RS07100 and HMPREF0628_RS05090 and unknown gene and (WP_004823749.1 or HMPREF0628_RS00095) and HMPREF0628_RS00115 and unknown genes and HMPREF0628_RS02780 and HMPREF0628_RS01545 and HMPREF0628_RS05085 and (WP_004826339.1 or HMPREF0628_RS07620).
- → Protein biosynthesis in the cytoplasm. Protein biosynthesis, encoded by HMPREF0628_RS03340 and HMPREF0628_RS03580 and HMPREF0628_RS00120 and HMPREF0628_RS05540 and HMPREF0628_RS03610 and HMPREF0628_RS03725 and HMPREF0628_RS03640 and HMPREF0628_RS06555 and HMPREF0628_RS03620 and HMPREF0628_RS07550 and HMPREF0628_RS03560 and HMPREF0628_RS03715 and HMPREF0628_RS04505 and HMPREF0628_RS03630 and HMPREF0628_RS02630 and HMPREF0628_RS03600 and HMPREF0628_RS05070 and HMPREF0628_RS03445 and HMPREF0628_RS03705 and HMPREF0628_RS07985 and HMPREF0628_RS07500 and HMPREF0628_RS03650 and HMPREF0628_RS03625 and HMPREF0628_RS01350 and HMPREF0628_RS02485 and HMPREF0628_RS03605 and HMPREF0628_RS05610 and HMPREF0628_RS01620 and HMPREF0628_RS03615 and HMPREF0628_RS03655 and HMPREF0628_RS05550 and HMPREF0628_RS05965 and HMPREF0628_RS03595 and HMPREF0628_RS03670 and HMPREF0628_RS02460 and (WP_004824855.1 or HMPREF0628_RS03755) and HMPREF0628_RS03585 and HMPREF0628_RS05775 and HMPREF0628_RS03805 and HMPREF0628_RS03710 and HMPREF0628_RS03440 and HMPREF0628_RS00590 and HMPREF0628_RS03590 and HMPREF0628_RS03520 and HMPREF0628_RS03660 and HMPREF0628_RS06550 and HMPREF0628_RS04220 and HMPREF0628_RS01570 and HMPREF0628_RS01440 and HMPREF0628_RS07495 and HMPREF0628_RS03665 and HMPREF0628_RS03635 and HMPREF0628_RS03345 and HMPREF0628_RS03680 and unknown gene and HMPREF0628_RS01435 and HMPREF0628_RS02480 and HMPREF0628_RS03540 and HMPREF0628_RS05080 and HMPREF0628_RS05725 and HMPREF0628_RS03465 and HMPREF0628_RS05715 and HMPREF0628_RS07095 and HMPREF0628_RS02120 and HMPREF0628_RS07185 and HMPREF0628_RS03565 and HMPREF0628_RS05470 and HMPREF0628_RS03675 and HMPREF0628_RS04215 and HMPREF0628_RS05075 and HMPREF0628_RS01490 and HMPREF0628_RS01575 and HMPREF0628_RS01110 and HMPREF0628_RS03645 and HMPREF0628_RS04040 and (WP_004824165.1 or HMPREF0628_RS01535) and HMPREF0628_RS05945.
- → RNA transcription in the cytoplasm. RNA transcription, encoded by unknown gene and HMPREF0628_RS01385 and HMPREF0628_RS03720 and (WP_004823741.1 or HMPREF0628_RS00125) and (WP_004824870.1 or HMPREF0628_RS03370) and HMPREF0628_RS02530 and (WP_004824426.1 or WP_004824578.1 or HMPREF0628_RS02790) and HMPREF0628_RS05950 and HMPREF0628_RS04205 and unknown gene and HMPREF0628_RS04200 and HMPREF0628_RS02740 and HMPREF0628_RS02535.
Boundary reactions, cytoplasm, leaves the system: 4-Hydroxy-benzyl alcohol; 5-deoxyribose; S-Adenosyl-4-methylthio-2-oxobutanoate; Sodium; Biotin; 5-Deoxyadenosine; teichuronic acid (GlcA + GalNac, 45 repeating unit).
Boundary reactions, extracellular, both ways: 1,2-Diacyl-sn-glycerol (dioctadecanoyl, n-C18:0); meso-2,6-Diaminoheptanedioate; 4-hydroxybenzoate; chenodeoxycholate; Acetate; Adenosine; L-alanine; L-alanyl-L-aspartate; L-alanyl-L-glutamine; L-alanyl-L-glutamate; L-alanylglycine; L-alanyl-L-histidine; L-alanyl-L-leucine; L-alanyl-L-threonine; L-arginine; Biotin; Butyrate; calcium(2+); Cadmium; L-cysteinylglycine; Cholate; Chloride; Carbon dioxide; Co2+; chromate; Cu2+; deoxycholic acid; Gemcitabine; 2,2-Difluorodeoxyuridine; glycochenodeoxycholate; 2-deoxy-D-ribose; Fe2+; Fe3+; Folate; Fumarate; glycocholate; L-glutamate; Glutarate; Glycine; Glycyl-L-asparagine; Glycyl-L-aspartate; Gly-Cys; Glycyl-L-glutamine; Glycyl-L-glutamate; Glycylleucine; Glycyl-L-methionine; Glycylphenylalanine; Glycylproline; Glycyl-L-tyrosine; proton; Water; Hg2+; L-histidine; Hypoxanthine; L-isoleucine; potassium; L-leucine; L-lysine; D-Methionine; L-methionine; L-methionyl-L-alanine; L-methionine-R-sulfoxide; L-Methionine Sulfoxide; magnesium; Mn2+; Menaquinone 7; Sodium; Nicotinate; Ammonium; Nitrate; O2; Ornithine; Lead; p-Cresol; L-phenylalanine; Protoheme; hydrogenphosphate; Pimelate; (R)-Pantothenate; Putrescine; Pyridoxine; Ubiquinone-8; D-ribose; Riboflavin; L-serine; Siroheme; sulfate; Spermidine; Succinate; Sucrose; Taurine; taurocholate; taurochenodeoxycholate; Taurodeoxycholic acid; Thiamin; Thymidine; L-tryptophan; L-tyrosine; uracil; L-valine; Zinc.
Boundary reactions, cytoplasm, both ways: Produced biomass; Peptidoglycan polymer (n-1 subunits); Sulfur.

Genes: HMPREF0628_RS05205, WP_004823736.1, HMPREF0628_RS00090, HMPREF0628_RS01955, HMPREF0628_RS01750, HMPREF0628_RS04785, WP_004824825.1, HMPREF0628_RS03365, HMPREF0628_RS01395, HMPREF0628_RS00895, HMPREF0628_RS04285, HMPREF0628_RS01745, HMPREF0628_RS00110, HMPREF0628_RS05720, WP_004825601.1, HMPREF0628_RS03735, HMPREF0628_RS05225, HMPREF0628_RS07100, HMPREF0628_RS05090, WP_004823749.1, HMPREF0628_RS00095, HMPREF0628_RS00115, HMPREF0628_RS02780, HMPREF0628_RS01545, HMPREF0628_RS05085, WP_004826339.1, HMPREF0628_RS07620, HMPREF0628_RS03340, HMPREF0628_RS03580, HMPREF0628_RS00120, HMPREF0628_RS05540, HMPREF0628_RS03610, HMPREF0628_RS03725, HMPREF0628_RS03640, HMPREF0628_RS06555, HMPREF0628_RS03620, HMPREF0628_RS07550, HMPREF0628_RS03560, HMPREF0628_RS03715, HMPREF0628_RS04505, HMPREF0628_RS03630, HMPREF0628_RS02630, HMPREF0628_RS03600, HMPREF0628_RS05070, HMPREF0628_RS03445, HMPREF0628_RS03705, HMPREF0628_RS07985, HMPREF0628_RS07500, HMPREF0628_RS03650, HMPREF0628_RS03625, HMPREF0628_RS01350, HMPREF0628_RS02485, HMPREF0628_RS03605, HMPREF0628_RS05610, HMPREF0628_RS01620, HMPREF0628_RS03615, HMPREF0628_RS03655, HMPREF0628_RS05550, HMPREF0628_RS05965, HMPREF0628_RS03595, HMPREF0628_RS03670, HMPREF0628_RS02460, WP_004824855.1, HMPREF0628_RS03755, HMPREF0628_RS03585, HMPREF0628_RS05775, HMPREF0628_RS03805, HMPREF0628_RS03710, HMPREF0628_RS03440, HMPREF0628_RS00590, HMPREF0628_RS03590, HMPREF0628_RS03520, HMPREF0628_RS03660, HMPREF0628_RS06550, HMPREF0628_RS04220, HMPREF0628_RS01570, HMPREF0628_RS01440, HMPREF0628_RS07495, HMPREF0628_RS03665, HMPREF0628_RS03635, HMPREF0628_RS03345, HMPREF0628_RS03680, HMPREF0628_RS01435, HMPREF0628_RS02480, HMPREF0628_RS03540, HMPREF0628_RS05080, HMPREF0628_RS05725, HMPREF0628_RS03465, HMPREF0628_RS05715, HMPREF0628_RS07095, HMPREF0628_RS02120, HMPREF0628_RS07185, HMPREF0628_RS03565, HMPREF0628_RS05470, HMPREF0628_RS03675, HMPREF0628_RS04215, HMPREF0628_RS05075, HMPREF0628_RS01490, HMPREF0628_RS01575, HMPREF0628_RS01110, HMPREF0628_RS03645, HMPREF0628_RS04040, WP_004824165.1, HMPREF0628_RS01535, HMPREF0628_RS05945, HMPREF0628_RS01385, HMPREF0628_RS03720, WP_004823741.1, HMPREF0628_RS00125, WP_004824870.1, HMPREF0628_RS03370, HMPREF0628_RS02530, WP_004824426.1, WP_004824578.1, HMPREF0628_RS02790, HMPREF0628_RS05950, HMPREF0628_RS04205, HMPREF0628_RS04200, HMPREF0628_RS02740, HMPREF0628_RS02535

Subsystem: Exchange/demand reaction